MapMan bin: Amino acid metabolism > degradation > arginine > arginase
Species: Petunia axillaris
Database: MapMan bin assignment (PLAZA 5.0)
Identifier: 4.2.1.1
Parent bin: Amino acid metabolism > degradation > arginine

Genes assigned to this bin (1):
- Peaxi162Scf00013g03018
